MapMan bin: Vesicle trafficking > post-Golgi trafficking > vesicle tethering > RAB-GTPase activities > F-class RAB GTPase
Species: Brachypodium distachyon
Database: MapMan bin assignment (PLAZA 5.0)
Identifier: 22.3.4.1.6
Parent bin: Vesicle trafficking > post-Golgi trafficking > vesicle tethering > RAB-GTPase activities

Genes assigned to this bin (5):
- LOC100845928 (ras-related protein RABF2b)
- LOC100833016 (ras-related protein RHN1)
- LOC100822166 (ras-related protein RABF1)
- LOC100835493 (ras-related protein RABF2a)
- LOC100840947 (ras-related protein RABF1)
